ZBTB26: predicted functional interactions
Reactome functional interaction network. Organism: Homo sapiens.

- ZBTB26 has a predicted functional interaction (classifier score) with HMBOX1 (0.92), INSM2 (0.89), ZBTB12 (0.96), ZBTB25 (0.89), ZBTB34 (0.97), ZBTB45 (0.89), ZBTB49 (0.89), ZBTB5 (0.90), ZBTB6 (0.96), ZNF141 (0.91), ZNF175 (0.89), ZNF304 (0.90), ZNF653 (0.89), ZNF683 (0.89).